5-phospho-alpha-D-ribose 1-diphosphate biosynthesis in Arsukibacterium ikkense

Class: Metabolic intermediate biosynthesis. Proteins placed by automatic annotation (unreviewed entries).

Sub-pathway: 5-phospho-alpha-D-ribose 1-diphosphate from D-ribose 5-phosphate (route I)
Step 1 of 1: ribose-phosphate diphosphokinase (EC 2.7.6.1). Genes: prs (WG68_01450, A0A0M2V904)
  D-ribose 5-phosphate + ATP = 5-phospho-alpha-D-ribose 1-diphosphate + AMP + H(+) [RHEA:15609]

Not placed at a step:
Member: phosphopentomutase (EC 5.4.2.7). Genes: deoB (WG68_01510, A0A0M2V912)
  2-deoxy-alpha-D-ribose 1-phosphate = 2-deoxy-D-ribose 5-phosphate [RHEA:27658]
  alpha-D-ribose 1-phosphate = D-ribose 5-phosphate [RHEA:18793]
